MapMan bin: Amino acid metabolism > biosynthesis > serine family > non-photorespiratory serine
Species: Utricularia gibba
Database: MapMan bin assignment (PLAZA 5.0)
Identifier: 4.1.4.1
Parent bin: Amino acid metabolism > biosynthesis > serine family
Child terms with annotated genes: Amino acid metabolism > biosynthesis > serine family > non-photorespiratory serine > phosphoglycerate dehydrogenase (3); Amino acid metabolism > biosynthesis > serine family > non-photorespiratory serine > phosphoserine aminotransferase (1); Amino acid metabolism > biosynthesis > serine family > non-photorespiratory serine > phosphoserine phosphatase (1)

Amino acid metabolism > biosynthesis > serine family > non-photorespiratory serine > phosphoglycerate dehydrogenase (3):
unitig_21.g20735, unitig_748.g7479, unitig_94.g28310

Amino acid metabolism > biosynthesis > serine family > non-photorespiratory serine > phosphoserine aminotransferase (1):
- unitig_699.g19680

Amino acid metabolism > biosynthesis > serine family > non-photorespiratory serine > phosphoserine phosphatase (1):
unitig_60.g25411
